sulfoquinovosyl diacylglycerol biosynthesis

Organism: Brassica rapa ssp. Pekinensis
Source: ChinesecabbageCyc enzyme list, placed on PMN pathways by enzyme name (computationally predicted pathway/genome database)

Reactions in order:
1. UDP-α-D-glucose + sulfite + H+ => UDP-α-D-sulfoquinovopyranose + H2O (EC 3.13.1.1; RXN-1223)
   enzyme: UDP-sulfoquinovose synthase, encoded by BRAA03G058600.3.5C, BRAA01G005040.3.5C
2. UDP-α-D-sulfoquinovopyranose + a 1,2-diacyl-sn-glycerol => a 1,2-diacyl-3-(6-sulfo-α-D-quinovosyl)-sn-glycerol + UDP + H+ (EC 2.4.1; RXN-1224)
   enzyme: sulfoquinovosyldiacylglycerol synthase, encoded by BRAA10G033650.3.5C, BRAANNG004930.3.5C, BRAA07G020180.3.5C, BRAA02G011380.3.5C, BRAA02G034120.3.5C, BRAA03G000460.3.5C

Genes (8): BRAA03G058600.3.5C, BRAA01G005040.3.5C, BRAA10G033650.3.5C, BRAANNG004930.3.5C, BRAA07G020180.3.5C, BRAA02G011380.3.5C, BRAA02G034120.3.5C, BRAA03G000460.3.5C

Identifier: PWYQT-4427
Synonyms: SQDG biosynthesis
Pathway class: Fatty Acid and Lipid Biosynthesis
Evidence in the reference record: computational

Summary (from the reference record of this pathway):
Photosynthetic membranes, such as plant chloroplast membranes, need a certain amount of anionic lipids for their proper function. These anionic lipids can be either provided as phospholipids (i.e. phosphatidylglycerol) or sulfolipids (i.e. sulfoquinovosyldiacylglycerol or SQDG). SQDG is also classified as a glycolipid. However the characteristic structure of SQDG is the unique head group constituent sulfoquinovose, which is a derivative of glucose where 6-hydroxy is replaced by sulfonate. The synthesis of SQDG is not crucial under normal growth condition. It only becomes important when phosphate is limited[PMID 9465123]. Under such conditions, the increase of SQDG levels compensates the decrease of phospholipids and ensures a constant proportion of anionic lipids in chloroplast membranes [PMID 14675442].
